L-leucine biosynthesis in Campylobacter hominis ATCC BAA-381

Class: Amino-acid biosynthesis. Proteins placed by automatic annotation (unreviewed entries).

Sub-pathway: L-leucine from 3-methyl-2-oxobutanoate
Step 2 of 4: 3-isopropylmalate dehydratase (EC 4.2.1.33). Genes: leuD (CHAB381_1265, A7I2S5)
  (2R,3S)-3-isopropylmalate = (2S)-2-isopropylmalate [RHEA:32287]
Step 3 of 4: 3-isopropylmalate dehydrogenase (EC 1.1.1.85). Genes: leuB (CHAB381_1264, A7I2S4)
  (2R,3S)-3-isopropylmalate + NAD(+) = 4-methyl-2-oxopentanoate + CO2 + NADH [RHEA:32271]
Step 4 of 4: branched-chain-amino-acid transaminase (EC 2.6.1.42). Genes: ilvE (CHAB381_1449, A7I397)
  L-leucine + 2-oxoglutarate = 4-methyl-2-oxopentanoate + L-glutamate [RHEA:18321]
  L-isoleucine + 2-oxoglutarate = (S)-3-methyl-2-oxopentanoate + L-glutamate [RHEA:24801]
  L-valine + 2-oxoglutarate = 3-methyl-2-oxobutanoate + L-glutamate [RHEA:24813]
